Organism: Brucella rhizosphaerae. Proteins placed by automatic annotation (unreviewed entries).

Sub-pathway: protoheme from protoporphyrin-IX
Step 1 of 1: protoporphyrin ferrochelatase (EC 4.98.1.1); coproporphyrin ferrochelatase (EC 4.99.1.9). Genes: hemH (CEV32_2930, A0A256F038)
  heme b + 2 H(+) = protoporphyrin IX + Fe(2+) [RHEA:22584]
  Fe-coproporphyrin III + 2 H(+) = coproporphyrin III + Fe(2+) [RHEA:49572]

Pathway: protoheme biosynthesis (porphyrin-containing compound metabolism) in Brucella rhizosphaerae.
